GDP-L-fucose biosynthesis via de novo pathway in Prevotella pectinovora

Class: Nucleotide-sugar biosynthesis. Proteins placed by automatic annotation (unreviewed entries).

Sub-pathway: GDP-L-fucose from GDP-alpha-D-mannose
Step 2 of 2: GDP-L-fucose synthase (EC 1.1.1.271). Genes: fcl (ST44_00215, A0A0D0IX88)
  GDP-beta-L-fucose + NADP(+) = GDP-4-dehydro-alpha-D-rhamnose + NADPH + H(+) [RHEA:18885]
